Clusters of the STRING functional association network
Organism: Capsicum annuum
Each line gives the genes, then the name.

T459_23167, T459_27693, T459_29309, T459_04776, T459_05910, T459_15013, T459_35605, T459_35597, T459_35576, T459_34806, T459_34678, T459_32267, T459_27654, T459_25263, T459_23470, T459_19148, T459_18117, T459_18344, T459_18552, T459_13762, T459_13763, T459_14134, T459_11108, T459_11709, T459_12915, T459_09512, T459_10064, T459_10770, T459_01502, T459_01596, T459_02014 -> Mostly uncharacterized, incl. Protein of unknown function (DUF1666), and KIP1-like protein
T459_23167, T459_27693, T459_04776, T459_05910, T459_35576, T459_34806, T459_34678, T459_32267, T459_25263, T459_23470, T459_19148, T459_18117, T459_18344, T459_18552, T459_13762, T459_13763, T459_11709, T459_12915, T459_09512, T459_10064, T459_10770, T459_01502, T459_02014 -> Mostly uncharacterized, incl. Protein of unknown function (DUF1666), and IRK-interacting protein-like
T459_23167, T459_04776, T459_35576, T459_34806, T459_34678, T459_23470, T459_19148, T459_18344, T459_18552, T459_11709, T459_12915, T459_10064, T459_10770, T459_01502, T459_02014 -> Mostly uncharacterized, incl. IRK-interacting protein-like, and Protein OCTOPUS-like
T459_23167, T459_34806, T459_11709, T459_12915, T459_10064 -> Mixed, incl. Protein OCTOPUS-like, and Protein of unknown function (DUF1666)
T459_35576, T459_23470, T459_19148, T459_18552, T459_10770, T459_01502 -> Mixed, incl. IRK-interacting protein-like, and Abscisic acid glucosyltransferase activity
T459_27693, T459_25263, T459_13762, T459_13763, T459_09512 -> Mixed, incl. Domain of unknown function DUF630, and Protein of unknown function (DUF1666)
T459_29309, T459_15013, T459_35605, T459_27654, T459_11108 -> Mixed, incl. Transport of virus in multicellular host, and KIP1-like protein
T459_22772, T459_20065, T459_20070, T459_20064, T459_10280, LTP, T459_13389, T459_16619, T459_27328, T459_27656, T459_19115, T459_17163, T459_17602, T459_12029, T459_12187, T459_04576, T459_04691, T459_05407, T459_01193 -> Mixed, incl. Protein of unknown function wound-induced, and Petal formation-expressed
T459_20065, T459_20064, T459_10280, LTP, T459_27656, T459_19115, T459_17163, T459_12029, T459_12187, T459_04691, T459_05407, T459_01193 -> Mixed, incl. Fasciclin domain, and Protein of unknown function wound-induced
T459_20065, T459_27656, T459_19115, T459_12029, T459_12187, T459_01193 -> Mixed, incl. Protein of unknown function (DUF1666), and Petal formation-expressed
T459_22772, T459_20070, T459_13389, T459_16619, T459_27328, T459_17602, T459_04576 -> Mixed, incl. Interactor of constitutive active ROPs, and Petal formation-expressed
T459_17430, T459_20503, T459_17854, T459_10271, T459_00125 -> Mixed, incl. AT1G29970-like, and Protein of unknown function DUF761, plant
T459_20460, T459_21983, T459_16712, T459_14663, T459_09176 -> Mixed, incl. B-cell receptor-associated protein 29/31, and AUX/IAA protein
T459_06562, T459_30615, T459_28916, T459_09838, T459_00563 -> Mixed, incl. Pectin methyltransferase CGR2/3, and Heavy metal-associated isoprenylated plant protein 4/7/8/17/18/19
T459_34824, T459_22682, T459_24237, T459_21288, T459_09160 -> Mixed, incl. Transcription factor RADIALIS-like, and Beta-galactosidase activity
T459_06386, T459_34389, T459_31140, T459_28922, T459_22768, T459_03270 -> Mixed, incl. Dehydrin, and Salicylic acid biosynthetic process
T459_02358, T459_32153, T459_03318, T459_08561, T459_00632, T459_34123, T459_32686, T459_26286, T459_12927, T459_08945, T459_09717, T459_06710 -> Mostly uncharacterized, incl. Pentatricopeptide repeat-containing protein THA8L-like, and NFD6/NOXY2-like
T459_03318, T459_34123, T459_32686, T459_26286, T459_12927 -> Mixed, incl. Pentatricopeptide repeat-containing protein THA8L-like, and S-locus-specific glycoprotein/EP1
T459_02358, T459_00632, T459_08945, T459_09717, T459_06710 -> Mixed, incl. NFD6/NOXY2-like, and Caffeate O-methyltransferase activity
T459_30212, T459_27735, T459_23432, T459_21520, T459_05154 -> Mixed, incl. Clathrin-coated vesicle cargo loading, and Histone-like transcription factor (CBF/NF-Y) and archaeal histone
T459_34546, T459_31525, T459_31457, T459_06593, T459_06262, T459_10772, T459_11569, T459_29134, T459_17109, T459_17422, T459_15479, T459_35184, T459_34470, T459_34125, T459_28230, T459_21065, T459_16126, T459_17431, T459_17722, Dhn, T459_07259, T459_07293, T459_10277, T459_10774, T459_00190, T459_00341, T459_02804 -> Mostly uncharacterized, incl. CRIB domain-containing protein RIC2/4, and 3-deoxy-7-phosphoheptulonate synthase activity
T459_34546, T459_31525, T459_31457, T459_06593, T459_06262, T459_11569, T459_17109, T459_17422, T459_15479, T459_35184, T459_34470, T459_28230, T459_21065, T459_16126, T459_17722, T459_07259, T459_00190, T459_00341 -> Mixed, incl. CRIB domain-containing protein RIC2/4, and 3-deoxy-7-phosphoheptulonate synthase activity
T459_34546, T459_31525, T459_35184, T459_34470, T459_21065, T459_16126, T459_17722, T459_07259 -> Mixed, incl. CRIB domain-containing protein RIC2/4, and Transmembrane protein At5g59350-like
T459_31457, T459_11569, T459_17422, T459_15479, T459_28230, T459_00190, T459_00341 -> Mixed, incl. CRIB domain-containing protein RIC2/4, and Membrane-associated kinase regulator 2/5
T459_10772, T459_34125, T459_17431, Dhn, T459_07293, T459_10277, T459_10774 -> Mixed, incl. Phosphatidylserine binding, and Wall-associated receptor kinase galacturonan-binding
T459_33481, T459_29294, T459_29779, T459_24451, T459_08827 -> Mixed, incl. Dirigent-like protein, and Mitochondrial termination factor repeats
T459_31796, T459_02806, T459_32115, T459_02795, T459_22664, T459_03323, T459_26840, T459_16284, T459_31075, T459_02865, T459_09599, T459_12932, T459_17339, T459_20957, T459_19388, T459_35704, T459_35642, T459_27454, T459_27692, T459_28546, T459_28761, T459_24976, T459_22663, T459_23044, T459_24040, T459_21663, T459_19772, T459_19770, T459_20702, T459_16446, T459_16918, T459_16920, T459_18258, T459_11526, T459_13346, T459_09299, T459_09598, T459_05169, T459_05203, T459_06195, T459_06220, T459_00135, T459_01351, T459_01830, T459_02086 -> Mostly uncharacterized, incl. FAS1 domain, and Adaptor protein Cbl, N-terminal domain superfamily
T459_31796, T459_02806, T459_32115, T459_22664, T459_26840, T459_16284, T459_31075, T459_02865, T459_09599, T459_12932, T459_20957, T459_19388, T459_35704, T459_35642, T459_27454, T459_27692, T459_28546, T459_24976, T459_23044, T459_24040, T459_21663, T459_19772, T459_19770, T459_20702, T459_16446, T459_16918, T459_16920, T459_18258, T459_11526, T459_13346, T459_09299, T459_09598, T459_05169, T459_05203, T459_06195, T459_06220, T459_00135, T459_01351, T459_01830, T459_02086 -> Mostly uncharacterized, incl. Fasciclin-like arabinogalactan protein, and Adaptor protein Cbl, N-terminal domain superfamily
T459_31796, T459_02806, T459_32115, T459_26840, T459_16284, T459_31075, T459_09599, T459_12932, T459_20957, T459_19388, T459_35704, T459_35642, T459_27454, T459_27692, T459_28546, T459_24976, T459_23044, T459_24040, T459_21663, T459_19772, T459_19770, T459_20702, T459_16446, T459_16920, T459_18258, T459_11526, T459_13346, T459_09598, T459_05169, T459_05203, T459_06220, T459_00135, T459_01351, T459_01830, T459_02086 -> Mostly uncharacterized, incl. Fasciclin-like arabinogalactan protein, and Adaptor protein Cbl, N-terminal domain superfamily
T459_02806, T459_32115, T459_16284, T459_31075, T459_09599, T459_12932, T459_20957, T459_19388, T459_35704, T459_27692, T459_28546, T459_24976, T459_24040, T459_21663, T459_19770, T459_20702, T459_16446, T459_16920, T459_18258, T459_05169, T459_05203, T459_00135, T459_01351 -> Mostly uncharacterized, incl. Fasciclin-like arabinogalactan protein, and Regulation of respiratory gaseous exchange
T459_02806, T459_32115, T459_16284, T459_09599, T459_12932, T459_27692, T459_28546, T459_24976, T459_24040, T459_19770, T459_16446, T459_16920, T459_18258, T459_05169, T459_00135, T459_01351 -> Mostly uncharacterized, incl. Fasciclin-like arabinogalactan protein, and Regulation of respiratory gaseous exchange
T459_02806, T459_24040, T459_16920, T459_05169, T459_01351 -> Mixed, incl. Xylanase inhibitor I-like, and Synthesis of Lipoxins (LX)
T459_21167, T459_22126, T459_32086, T459_22278, T459_01120, T459_26159, T459_28061, T459_03121, T459_25008, T459_05981, T459_06030, T459_12021, T459_13618, T459_14197, T459_02028, T459_35388, T459_34079, T459_33871, T459_32754, T459_32437, T459_32132, T459_29086, T459_30627, T459_27160, T459_27161, T459_28688, T459_25028, T459_25253, T459_26658, T459_24085, T459_19794, T459_19866, T459_20423, T459_18504, T459_11939, T459_11940, T459_12361, T459_13314, T459_07264, T459_07613, T459_08315, T459_08583, T459_08582, T459_11008, T459_05689, T459_01660, T459_01690 -> Mixed, incl. Preribosome, large subunit precursor, and Nucleolar complex-associated protein 3
T459_16284, T459_28546, T459_24976, T459_19770, T459_00135 -> Mixed, incl. UDP-glucuronosyl/UDP-glucosyltransferase, and Legume lectin domain
T459_31075, T459_20957, T459_19388, T459_35704, T459_21663, T459_05203 -> Mixed, incl. Uncharacterized protein At1g76660-like, and Synthesis of Lipoxins (LX)
T459_31796, T459_26840, T459_35642, T459_27454, T459_23044, T459_19772, T459_11526, T459_13346, T459_09598, T459_06220, T459_01830, T459_02086 -> Mixed, incl. Adaptor protein Cbl, N-terminal domain superfamily, and Domain of unknown function (DUF569)
T459_26840, T459_35642, T459_19772, T459_11526, T459_09598, T459_01830 -> Mixed, incl. Protein of unknown function (DUF1218), and Quercetin 7-O-glucosyltransferase activity
T459_22126, T459_32086, T459_22278, T459_01120, T459_26159, T459_28061, T459_03121, T459_25008, T459_05981, T459_06030, T459_12021, T459_13618, T459_14197, T459_02028, T459_35388, T459_33871, T459_32754, T459_32437, T459_32132, T459_29086, T459_27160, T459_27161, T459_28688, T459_25028, T459_25253, T459_26658, T459_24085, T459_19794, T459_19866, T459_20423, T459_18504, T459_11939, T459_11940, T459_12361, T459_07264, T459_07613, T459_08315, T459_08583, T459_11008, T459_05689, T459_01660, T459_01690 -> Preribosome, large subunit precursor, and Ribosomal large subunit biogenesis
T459_22126, T459_32086, T459_22278, T459_01120, T459_26159, T459_03121, T459_05981, T459_06030, T459_12021, T459_13618, T459_14197, T459_35388, T459_33871, T459_32754, T459_32437, T459_32132, T459_29086, T459_27160, T459_27161, T459_28688, T459_25028, T459_25253, T459_26658, T459_24085, T459_19794, T459_20423, T459_18504, T459_11939, T459_11940, T459_12361, T459_07264, T459_08315, T459_05689, T459_01660, T459_01690 -> Mixed, incl. Preribosome, large subunit precursor, and NOG1, N-terminal helical domain
T459_31796, T459_27454, T459_23044, T459_13346, T459_06220, T459_02086 -> Mixed, incl. Domain of unknown function (DUF569), and Protein of unknown function DUF677
